Organism: Solanum lycopersicum
Source: MapMan bin assignment (PLAZA 5.0)

Genes assigned to this bin (1):
- Solyc05g013200.1

MapMan bin: RNA processing > organelle machinery > RNA modification > C-to-U RNA editing > PPR-type RNA editing factor activities > RNA editing factor (OTP85)
Identifier: 16.11.3.3.4.50
Parent bin: RNA processing > organelle machinery > RNA modification > C-to-U RNA editing > PPR-type RNA editing factor activities
